# Cobalamin transport and metabolism - Paracoccus aerodenitrificans
KEGG pathway paez04980
Organism: Paracoccus aerodenitrificans (Prokaryotes > Bacteria > Alphaproteobacteria > Paracoccus)
The steps and any description are KEGG's general ones. This genome's genes are matched to them by orthology.
Class: Organismal Systems > Digestive system

## Interactions and regulation (reference wiring, genes placed by orthology)
  PAE61_13650 [MMAB] activates Cob(II)alamin by binding.

## Genes
  PAE61_13650: cob(I)yrinic acid a,c-diamide adenosyltransferase [K00798; EC 2.5.1.17]
  metH (PAE61_13245): methionine synthase [K00548; EC 2.1.1.13]
